EMBL GEMs Pseudoclavibacter soli DSM 23366: Glutamate metabolism
Organism: Pseudoclavibacter soli DSM 23366
5 reactions and 6 genes.
The model file names no subsystems; reactions are grouped by the subsystem or pathway that their identifiers have in BiGG, VMH, KEGG or MetaCyc, so a group may be only a fragment of its pathway.

1. Glutaminase (GLUNpp), EC 6.3.5.5
   L-Glutamine + H2O => L-Glutamate + Ammonium  (periplasm)
   Genes: WP_028245359.1

2. Glutamine synthetase (GLNS), EC 6.3.1.2
   ATP + L-Glutamate + Ammonium => ADP + L-Glutamine + H+ + Phosphate  (cytosol)
   Genes: WP_028245524.1

3. Glutamate synthase (NADPH) (GLUSy), EC 1.4.1.13
   2-Oxoglutarate + L-Glutamine + H+ + NADPH => 2 L-Glutamate + NADP+  (cytosol)
   Genes: WP_028244538.1 and WP_028244539.1

4. Glutamate dehydrogenase  NAD (GLUDxi), EC 1.4.1.4
   L-Glutamate + H2O + NAD+ => 2-Oxoglutarate + H+ + NADH + Ammonium  (cytosol)
   Genes: WP_051224243.1

5. Glutamate dehydrogenase (NADP) (GLUDy), EC 1.4.1.4
   L-Glutamate + H2O + NADP+ <=> 2-Oxoglutarate + H+ + NADPH + Ammonium  (cytosol)
   Genes: WP_036961003.1